# Cell cycle organisation > DNA replication > preinitiation > MCM replicative DNA helicase complex > associated component BICE1

Organism: Helianthus annuus
Source: MapMan bin assignment (PLAZA 5.0)

Genes assigned to this bin (2):
- HanXRQChr03g0076141
- HanXRQChr12g0360561

Identifier: 13.2.1.2.8
Parent bin: Cell cycle organisation > DNA replication > preinitiation > MCM replicative DNA helicase complex
